L-threonine biosynthesis in Enterocloster lavalensis

Class: Amino-acid biosynthesis. Proteins placed by automatic annotation (unreviewed entries).

Sub-pathway: L-threonine from L-aspartate
Step 1 of 5: aspartate kinase (EC 2.7.2.4). Genes: SAMN05216313_102349 (A0A1I0C892), SAMN05216313_104220 (A0A1I0DJA2)
  L-aspartate + ATP = 4-phospho-L-aspartate + ADP [RHEA:23776]
Step 3 of 5: homoserine dehydrogenase (EC 1.1.1.3). Genes: SAMN05216313_118113 (A0A1I0HZV2)
  L-homoserine + NADP(+) = L-aspartate 4-semialdehyde + NADPH + H(+) [RHEA:15761]
